Organism: Tarenaya hassleriana
Source: MapMan bin assignment (PLAZA 5.0)

Genes assigned to this bin (3):
- THA.LOC104801817
- THA.LOC104818335
- THA.LOC104805187

MapMan bin: Vesicle trafficking > post-Golgi trafficking > target membrane fusion > membrane fusion complexes > Qbc-type SNARE components > SNAP25-group component
Identifier: 22.3.5.1.3.1
Parent bin: Vesicle trafficking > post-Golgi trafficking > target membrane fusion > membrane fusion complexes > Qbc-type SNARE components
